Glycerolipid metabolism - Rhinichthys klamathensis goyatoka (western speckled dace)
KEGG pathway rkg00561
Organism: Rhinichthys klamathensis goyatoka (western speckled dace) (Eukaryotes > Animals > Fishes > Cypriniformes)
Genes are placed on KEGG's reference pathway by orthology. The organism may not use every step.
Class: Metabolism > Lipid metabolism

## Triacylglycerol biosynthesis (module M00089, complete in this genome)
Step 1: sn-Glycerol 3-phosphate => 1-Acyl-sn-glycerol 3-phosphate. sn-Glycerol 3-phosphate + Acyl-CoA <=> 1-Acyl-sn-glycerol 3-phosphate + CoA (R00851, EC 2.3.1.15). Catalysed by glycerol-3-phosphate O-acyltransferase 1/2: gpat2 (130081887), gpam (130102806); glycerol-3-phosphate O-acyltransferase 3/4: gpat4 (130078295), 130081955, agpat9l (130088168), gpat3 (130102266).
Step 2: 1-Acyl-sn-glycerol 3-phosphate => Phosphatidate. Phosphatidate + CoA <=> 1-Acyl-sn-glycerol 3-phosphate + Acyl-CoA (R02241, EC 2.3.1.51). Catalysed by lysophosphatidate acyltransferase: agpat2 (130069389); lysocardiolipin and lysophospholipid acyltransferase: lclat1 (130090383); lysophospholipid acyltransferase 1/2: mboat1 (130072172), mboat2b (130075490), mboat2a (130080289); lysophosphatidic acid acyltransferase / lysophosphatidylinositol acyltransferase: agpat3 (130085506), agpat4 (130088281); lysophosphatidiate acyltransferase: agpat5 (130084141).
Step 3: Phosphatidate => 1,2-Diacyl-sn-glycerol. Phosphatidate + H2O <=> 1,2-Diacyl-sn-glycerol + Orthophosphate (R02239, EC 3.1.3.4). Catalysed by phospholipid phosphatase: ppap2d (130069073), plpp1b (130076727), plpp1a (130087131), plpp2b (130089170), plpp3 (130096132), plpp2a (130105596); phosphatidate phosphatase LPIN: zgc:123305 (130072979), lpin1a (130100745), lpin2 (130101654), lpin1b (130103085); diacylglycerol diphosphate phosphatase / phosphatidate phosphatase: plpp5 (130082951), plpp4 (130095207).
Step 4: 1,2-Diacyl-sn-glycerol => Triacylglycerol. Triacylglycerol + CoA <=> 1,2-Diacyl-sn-glycerol + Acyl-CoA (R02251, EC 2.3.1.20). Catalysed by diacylglycerol O-acyltransferase 1: dgat1a (130078537), dgat1b (130097203); diacylglycerol O-acyltransferase 2: mogat3b (130072045), dgat2 (130105523).

## Acylglycerol degradation (module M00098, complete in this genome)
Step 1: Triacylglycerol => 1,2-Diacyl-sn-glycerol. Triacylglycerol + H2O <=> 1,2-Diacyl-sn-glycerol + Fatty acid (R02250, EC 3.1.1.3). Catalysed by bile salt-stimulated lipase: cel.2 (130090781), 130090782; patatin-like phospholipase domain-containing protein 3: pnpla3 (130079791), 130085172; patatin-like phospholipase domain-containing protein 2: pnpla2 (130106491); hepatic triacylglycerol lipase: lipca (130069932), lipcb (130070847); endothelial lipase: lipg (130072423).
Step 2: 1,2-Diacyl-sn-glycerol => 1-Acylglycerol. 1,2-Diacyl-sn-glycerol + H2O <=> 1-Acylglycerol + Fatty acid (R02687, EC 3.1.1.3). Catalysed by bile salt-stimulated lipase: cel.2, 130090782; patatin-like phospholipase domain-containing protein 3: pnpla3, 130085172; patatin-like phospholipase domain-containing protein 2: pnpla2; hepatic triacylglycerol lipase: lipca, lipcb; endothelial lipase: lipg.
Step 3: 1-Acylglycerol => Glycerol. 1-Acylglycerol + H2O <=> Glycerol + Fatty acid (R01351, EC 3.1.1.23). Catalysed by acylglycerol lipase: mgll (130094567); abhydrolase domain-containing protein 16A: abhd16a (130076671).

## Further reactions
- Glycerol => sn-Glycerol 3-phosphate. ATP + Glycerol <=> ADP + sn-Glycerol 3-phosphate (R00847, EC 2.7.1.30). Catalysed by glycerol kinase: gk (130087803).
- 1-Acylglycerol => 1-Acyl-sn-glycerol 3-phosphate. ATP + 1-Acylglycerol <=> ADP + 1-Acyl-sn-glycerol 3-phosphate (R02757, EC 2.7.1.94). Catalysed by acylglycerol kinase: agk (130089287).
- 1-Acylglycerol => 1,2-Diacyl-sn-glycerol. Acyl-CoA + 1-Acylglycerol <=> CoA + 1,2-Diacyl-sn-glycerol (R03755, EC 2.3.1.22). Catalysed by 2-acylglycerol O-acyltransferase 2: mogat3a (130072356), mogat2 (130105524); DGAT1/2-independent enzyme synthesizing storage lipids: tmem68 (130089358).
- 1,2-Diacyl-sn-glycerol => Phosphatidate. ATP + 1,2-Diacyl-sn-glycerol <=> ADP + Phosphatidate (R02240, EC 2.7.1.107). Catalysed by diacylglycerol kinase (ATP): dgkzb (130073725), dgkaa (130075551), dgki (130079950), dgke (130081195), dgkg (130085888), dgkh (130086067), dgkab (130086244), 130089386, 130095636, si:dkey-172j4.3 (130102686), dgkb (130104352).
- Digalactosyl-diacylglycerol => 1,2-Diacyl-3-beta-D-galactosyl-sn-glycerol. Digalactosyl-diacylglycerol + H2O <=> 1,2-Diacyl-3-beta-D-galactosyl-sn-glycerol + D-Galactose (R04470, EC 3.2.1.22). Catalysed by alpha-galactosidase: gla (130103933).
- 1-Acylglycerol => 1,2-Diacyl-sn-glycerol. 2,3-Dehydroacyl-CoA + 1-Acylglycerol <=> CoA + 1,2-Diacyl-sn-glycerol (R03756, EC 2.3.1.22). Catalysed by 2-acylglycerol O-acyltransferase 2: mogat3a, mogat2; DGAT1/2-independent enzyme synthesizing storage lipids: tmem68.
- Glycerone => Glycerone phosphate. ATP + Glycerone <=> ADP + Glycerone phosphate (R01011, EC 2.7.1.29). Catalysed by triose/dihydroxyacetone kinase / FAD-AMP lyase (cyclizing): tkfc (130091427).
- Glycerol <=> D-Glyceraldehyde. Glycerol + NAD+ <=> D-Glyceraldehyde + NADH + H+ (R01036, EC 1.1.1.21). Catalysed by aldehyde reductase: akr1b1.2 (130071166).
- D-Glyceraldehyde <=> D-Glycerate. D-Glyceraldehyde + NAD+ + H2O <=> D-Glycerate + NADH + H+ (R01752, EC 1.2.1.3). Catalysed by aldehyde dehydrogenase (NAD+): 130069090, aldh3a2b (130095460), aldh3a1 (130096687), aldh3a2a (130096688), aldh16a1 (130106259); aldehyde dehydrogenase family 9 member A1: aldh9a1a.1 (130086192), aldh9a1b (130096956); aldehyde dehydrogenase family 7 member A1: aldh7a1 (130099757).
- D-Glycerate => 2-Phospho-D-glycerate. D-Glycerate + ATP <=> 2-Phospho-D-glycerate + ADP (R08572, EC 2.7.1.165). Catalysed by glycerate 2-kinase: glyctk (130087435).
- Glycerol <=> D-Glyceraldehyde. Glycerol + NADP+ <=> D-Glyceraldehyde + NADPH + H+ (R01041, EC 1.1.1.2, 1.1.1.21). Catalysed by alcohol dehydrogenase (NADP+): akr1a1b (130091502), akr1a1a (130103698); aldehyde reductase: akr1b1.2.

## Modules complete in this genome
- Acylglycerol degradation (M00098)
- Triacylglycerol biosynthesis (M00089)
